L-arginine biosynthesis in Pseudoalteromonas peptidolytica F12-50-A1

Class: Amino-acid biosynthesis. Proteins placed by automatic annotation (unreviewed entries).

Sub-pathway: N(2)-acetyl-L-ornithine from L-glutamate
Step 3 of 4: N-acetyl-gamma-glutamyl-phosphate reductase (EC 1.2.1.38). Genes: argC (PPEP_a3387, A0A8I0MTQ7)
  N-acetyl-L-glutamate 5-semialdehyde + phosphate + NADP(+) = N-acetyl-L-glutamyl 5-phosphate + NADPH + H(+) [RHEA:21588]
Step 4 of 4: acetylornithine transaminase (EC 2.6.1.11). Genes: argD (PPEP_a1537, A0A8I0MX74), argD (PPEP_b0496, A0A8I0T637)
  N(2)-acetyl-L-ornithine + 2-oxoglutarate = N-acetyl-L-glutamate 5-semialdehyde + L-glutamate [RHEA:18049]

Sub-pathway: carbamoyl phosphate from bicarbonate
Step 1 of 1: carbamoyl-phosphate synthase (glutamine-hydrolyzing) (EC 6.3.5.5). Genes: carA (PPEP_a3907, A0A8I0T448)
  hydrogencarbonate + L-glutamine + 2 ATP + H2O = carbamoyl phosphate + L-glutamate + 2 ADP + phosphate + 2 H(+) [RHEA:18633]
  L-glutamine + H2O = L-glutamate + NH4(+) [RHEA:15889]
Step 1 of 1: carbamoyl-phosphate synthase (glutamine-hydrolyzing) (EC 6.3.5.5); carbamoyl-phosphate synthase (ammonia) (EC 6.3.4.16). Genes: carB (PPEP_a3906, A0A8I0MWY0)
  hydrogencarbonate + L-glutamine + 2 ATP + H2O = carbamoyl phosphate + L-glutamate + 2 ADP + phosphate + 2 H(+) [RHEA:18633]
  hydrogencarbonate + NH4(+) + 2 ATP = carbamoyl phosphate + 2 ADP + phosphate + 2 H(+) [RHEA:18029]

Sub-pathway: L-arginine from L-ornithine and carbamoyl phosphate
Step 2 of 3: argininosuccinate synthase (EC 6.3.4.5). Genes: argG (PPEP_a3390, A0A8I0T3A4)
  L-citrulline + L-aspartate + ATP = 2-(N(omega)-L-arginino)succinate + AMP + diphosphate + H(+) [RHEA:10932]
Step 3 of 3: argininosuccinate lyase (EC 4.3.2.1); amino-acid N-acetyltransferase (EC 2.3.1.1). Genes: argHA (PPEP_a3391, A0A8I0T3F2)
  2-(N(omega)-L-arginino)succinate = fumarate + L-arginine [RHEA:24020]
  L-glutamate + acetyl-CoA = N-acetyl-L-glutamate + CoA + H(+) [RHEA:24292]

Not placed at a step:
Other members. Genes: argR (PPEP_a0287, A0A8I0MU00)
